Oxidative phosphorylation - Veillonella orientalis
KEGG pathway vor00190
Organism: Veillonella orientalis (Prokaryotes > Bacteria > other Bacillota > Veillonella)
Genes are placed on KEGG's reference pathway by orthology. The organism may not use every step.
Class: Metabolism > Energy metabolism

[Reactions]
* Succinate + Quinone => Fumarate + Hydroquinone. Quinone + Succinate <=> Hydroquinone + Fumarate (R02164, EC 1.3.5.1). Catalysed by succinate dehydrogenase iron-sulfur subunit: sdhB (VEIS_17390); succinate dehydrogenase cytochrome b subunit: sdhC (VEIS_17380).

[Other genes on the map]
* VEIS_13450: cytochrome ubiquinol oxidase subunit I [K00425; EC 7.1.1.7]
* VEIS_13440: cytochrome c oxidase assembly protein [K00426; EC 7.1.1.7]
* atpA (VEIS_15180): (GenBank) ATP synthase subunit alpha [K02111; EC 7.1.2.2, 7.2.2.1]
* atpD (VEIS_15160): (GenBank) ATP synthase subunit beta [K02112; EC 7.1.2.2, 7.2.2.1]
* VEIS_15170: ATP synthase subunit gamma [K02115]
* atpH (VEIS_15190): (GenBank) ATP synthase subunit delta [K02113]
* atpC (VEIS_15150): (GenBank) ATP synthase epsilon chain [K02114]
* VEIS_15220: ATP synthase F0 subunit A [K02108]
* VEIS_15200: hypothetical protein [K02109]
* atpE (VEIS_15210): (GenBank) ATP synthase subunit c [K02110]
* ppaC (VEIS_07490): (GenBank) putative manganese-dependent inorganic pyrophosphatase [K15986; EC 3.6.1.1]
* VEIS_12030: RNA degradosome polyphosphate kinase [K00937; EC 2.7.4.1]

[Modules complete in this genome]
* F-type ATPase, prokaryotes and chloroplasts (M00157)
